A KEGG organism pathway
Organism: Caloenas nicobarica (Nicobar pigeon) (Eukaryotes > Animals > Birds > other Neoaves)
Projected from a reference pathway through KEGG orthologs, so not all of it need apply to this organism.
Only part of this genome's gene assignments is listed here.

## Reaction sequence 1
1) Choline => Choline phosphate. ATP + Choline <=> ADP + Choline phosphate (R01021, EC 2.7.1.32). Catalysed by choline/ethanolamine kinase: CHKB (135987922), CHKA (135989520).
2) Choline phosphate => CDP-choline. CTP + Choline phosphate <=> Diphosphate + CDP-choline (R01890, EC 2.7.7.15). Catalysed by choline-phosphate cytidylyltransferase: PCYT1A (135991416), PCYT1B (135997687).
3) CDP-choline => Phosphatidylcholine. CDP-choline + 1,2-Diacyl-sn-glycerol <=> CMP + Phosphatidylcholine (R01321, EC 2.7.8.2). Catalysed by diacylglycerol cholinephosphotransferase: CHPT1 (136001882); choline/ethanolamine phosphotransferase: CEPT1 (135997104).

## Reaction sequence 2
1) Phosphatidylethanolamine => Phosphatidyl-N-methylethanolamine. S-Adenosyl-L-methionine + Phosphatidylethanolamine <=> S-Adenosyl-L-homocysteine + Phosphatidyl-N-methylethanolamine (R02056, EC 2.1.1.17). Catalysed by phosphatidylethanolamine/phosphatidyl-N-methylethanolamine N-methyltransferase: PEMT (135994331).
2) Phosphatidyl-N-methylethanolamine => Phosphatidyl-N-dimethylethanolamine. S-Adenosyl-L-methionine + Phosphatidyl-N-methylethanolamine <=> S-Adenosyl-L-homocysteine + Phosphatidyl-N-dimethylethanolamine (R03424, EC 2.1.1.71). Catalysed by phosphatidylethanolamine/phosphatidyl-N-methylethanolamine N-methyltransferase: PEMT.
3) Phosphatidyl-N-dimethylethanolamine => Phosphatidylcholine. S-Adenosyl-L-methionine + Phosphatidyl-N-dimethylethanolamine <=> S-Adenosyl-L-homocysteine + Phosphatidylcholine (R01320, EC 2.1.1.71). Catalysed by phosphatidylethanolamine/phosphatidyl-N-methylethanolamine N-methyltransferase: PEMT.

## Reaction sequence 3
1) Ethanolamine => Ethanolamine phosphate. ATP + Ethanolamine <=> ADP + Ethanolamine phosphate (R01468, EC 2.7.1.82). Catalysed by ethanolamine kinase: ETNK1 (135987961), ETNK2 (135997086); choline/ethanolamine kinase: CHKB, CHKA.
2) Ethanolamine phosphate => CDP-ethanolamine. CTP + Ethanolamine phosphate <=> Diphosphate + CDP-ethanolamine (R02038, EC 2.7.7.14). Catalysed by ethanolamine-phosphate cytidylyltransferase: PCYT2 (135995993).
3) CDP-ethanolamine => Phosphatidylethanolamine. CDP-ethanolamine + 1,2-Diacyl-sn-glycerol <=> CMP + Phosphatidylethanolamine (R02057, EC 2.7.8.1). Catalysed by ethanolaminephosphotransferase: 135984890, SELENOI (135986806); choline/ethanolamine phosphotransferase: CEPT1.

## Reaction sequence 4 (genes listed for only part of it)
1) Phosphatidate => CDP-diacylglycerol. CTP + Phosphatidate <=> Diphosphate + CDP-diacylglycerol (R01799, EC 2.7.7.41). Catalysed by phosphatidate cytidylyltransferase: CDS1 (135988297), CDS2 (135998406).
2) CDP-diacylglycerol => Phosphatidylserine. Reaction R01800.
3) Phosphatidylserine => Phosphatidylethanolamine. Phosphatidylserine <=> Phosphatidylethanolamine + CO2 (R02055, EC 4.1.1.65). Catalysed by phosphatidylserine decarboxylase: PISD (135995153).

## Further reactions
  Choline => Acetylcholine. Acetyl-CoA + Choline <=> CoA + Acetylcholine (R01023, EC 2.3.1.6). Catalysed by choline O-acetyltransferase: CHAT (135991072).
  Choline phosphate => Choline. Choline phosphate + H2O <=> Choline + Orthophosphate (R06871, EC 3.1.3.75). Catalysed by phosphoethanolamine/phosphocholine phosphatase: PHOSPHO1 (135998084).
  Phosphatidylcholine => Phosphatidate. Phosphatidylcholine + H2O <=> Phosphatidate + Choline (R01310, EC 3.1.4.4). Catalysed by phospholipase D1/2: PLD1 (135991298); phospholipase D3/4: PLD4 (135989492), PLD3 (136001093).
  Phosphatidate => 1,2-Diacyl-sn-glycerol. Phosphatidate + H2O <=> 1,2-Diacyl-sn-glycerol + Orthophosphate (R02239, EC 3.1.3.4). Catalysed by phospholipid phosphatase: PLPP2 (135998950), PLPP1 (136001291), PLPP3 (136002343); phosphatidate phosphatase LPIN: LPIN2 (135985437), LPIN1 (135986559), LPIN3 (135994641); diacylglycerol diphosphate phosphatase / phosphatidate phosphatase: PLPP4 (135990870), PLPP5 (135998398).
  1,2-Diacyl-sn-glycerol => Phosphatidate. ATP + 1,2-Diacyl-sn-glycerol <=> ADP + Phosphatidate (R02240, EC 2.7.1.107). Catalysed by diacylglycerol kinase (ATP): DGKH (135984396), DGKB (135984878), DGKZ (135988868), DGKD (135991241), 135991267, 135993299, DGKE (135996184), DGKA (136000435), DGKI (136002057), DGKQ (136002357).
  Phosphatidylcholine => 1-Acyl-sn-glycero-3-phosphocholine. Phosphatidylcholine + H2O <=> 1-Acyl-sn-glycero-3-phosphocholine + Fatty acid (R01315, EC 3.1.1.4). Catalysed by secretory phospholipase A2: PLA2G12A (135988382), PLA2G12B (135991092), 135992809, PLA2G10 (135994432), PLA2G3 (135995066), PLA2G1B (135995331), 135997450, 135997451, 135997452; phospholipase B1, membrane-associated: PLB1 (135987032); cytosolic phospholipase A2: PLA2G4F (135989263), 135989934, 135989935, 135989938; calcium-independent phospholipase A2: PLA2G6 (135994589).
  1-Acyl-sn-glycero-3-phosphocholine => Phosphatidylcholine. Acyl-CoA + 1-Acyl-sn-glycero-3-phosphocholine <=> CoA + Phosphatidylcholine (R01318, EC 2.3.1.23). Catalysed by lysophosphatidylcholine acyltransferase / lyso-PAF acetyltransferase: LPCAT1 (135985858), LPCAT2 (135991911); lysophospholipid acyltransferase 5: LPCAT3 (135987061).
  Phosphatidylcholine => 1-Acyl-sn-glycero-3-phosphocholine. Phosphatidylcholine + Sterol <=> 1-Acyl-sn-glycero-3-phosphocholine + Steryl ester (R02114, EC 2.3.1.43). Catalysed by lecithin-cholesterol acyltransferase: LCAT (135992065).
  1-Acyl-sn-glycero-3-phosphocholine => sn-Glycero-3-phosphocholine. 1-Acyl-sn-glycero-3-phosphocholine + H2O <=> sn-Glycero-3-phosphocholine + Fatty acid (R02746, EC 3.1.1.5). Catalysed by lysophospholipase III: PLA2G15 (135992057); phospholipase B1, membrane-associated: PLB1; lysophospholipid hydrolase: PNPLA7 (135996454), PNPLA6 (136000921).
  sn-Glycero-3-phosphocholine => sn-Glycerol 3-phosphate + Choline. sn-Glycero-3-phosphocholine + H2O <=> Choline + sn-Glycerol 3-phosphate (R01030, EC 3.1.4.2). Catalysed by glycerophosphocholine phosphodiesterase GPCPD1: GPCPD1 (135986889); glycerophosphocholine phosphodiesterase: GDPD5 (135996097).
  sn-Glycerol 3-phosphate <=> Glycerone phosphate. sn-Glycerol 3-phosphate + NAD+ <=> Glycerone phosphate + NADH + H+ (R00842, EC 1.1.1.8). Catalysed by glycerol-3-phosphate dehydrogenase (NAD+): GPD1L (135985866), 135990130, GPD1 (136000570).
  Glycerone phosphate => Acylglycerone phosphate. Acyl-CoA + Glycerone phosphate <=> CoA + Acylglycerone phosphate (R01013, EC 2.3.1.42). Catalysed by glyceronephosphate O-acyltransferase: GNPAT (135986711).
  1-Acyl-sn-glycerol 3-phosphate => Phosphatidate. Phosphatidate + CoA <=> 1-Acyl-sn-glycerol 3-phosphate + Acyl-CoA (R02241, EC 2.3.1.51). Catalysed by lysophosphatidate acyltransferase: 135995717, AGPAT2 (135996650); lysocardiolipin and lysophospholipid acyltransferase: LCLAT1 (135987603); lysophospholipid acyltransferase 1/2: MBOAT1 (135985378), MBOAT2 (135986969); lysophosphatidic acid acyltransferase / lysophosphatidylinositol acyltransferase: AGPAT4 (135987650), AGPAT3 (135987904); lysophosphatidiate acyltransferase: AGPAT5 (135987723).
  sn-Glycerol 3-phosphate <=> Glycerone phosphate. sn-Glycerol 3-phosphate + FAD <=> Glycerone phosphate + FADH2 (R00848, EC 1.1.5.3). Catalysed by glycerol-3-phosphate dehydrogenase: GPD2 (135990389).
  sn-Glycerol 3-phosphate => 1-Acyl-sn-glycerol 3-phosphate. sn-Glycerol 3-phosphate + Acyl-CoA <=> 1-Acyl-sn-glycerol 3-phosphate + CoA (R00851, EC 2.3.1.15). Catalysed by glycerol-3-phosphate O-acyltransferase 1/2: GPAM (135990712), 135998548.
  CDP-glycerol => sn-Glycerol 3-phosphate. CDP-glycerol + H2O <=> CMP + sn-Glycerol 3-phosphate (R00855, EC 3.6.1.16). Catalysed by manganese-dependent ADP-ribose/CDP-alcohol diphosphatase: ADPRM (135996040).
  Phosphatidylcholine => Phosphatidylserine. Phosphatidylcholine + L-Serine <=> Phosphatidylserine + Choline (R07377). Catalysed by phosphatidylserine synthase 1: PTDSS1 (135986018).
  Phosphatidylserine => 2-Acyl-sn-glycero-3-phosphoserine. Phosphatidylserine + H2O <=> 2-Acyl-sn-glycero-3-phosphoserine + Fatty acid (R04034, EC 3.1.1.111). Catalysed by phosphatidylserine sn-1 acylhydrolase: PLA1A (136000337).
  2-Acyl-sn-glycero-3-phosphocholine => sn-Glycero-3-phosphocholine. 2-Acyl-sn-glycero-3-phosphocholine + H2O <=> sn-Glycero-3-phosphocholine + Fatty acid (R02747, EC 3.1.1.5). Catalysed by lysophospholipase II: LYPLA2 (135997728); phospholipase B1, membrane-associated: PLB1; lysophospholipid hydrolase: PNPLA7, PNPLA6.
  Phosphatidylethanolamine => Phosphatidate. Phosphatidylethanolamine + H2O <=> Ethanolamine + Phosphatidate (R02051, EC 3.1.4.4). Catalysed by phospholipase D1/2: PLD1; phospholipase D3/4: PLD4, PLD3.
  Phosphatidylethanolamine => Ethanolamine phosphate + 1,2-Diacyl-sn-glycerol. Phosphatidylethanolamine + H2O <=> 1,2-Diacyl-sn-glycerol + Ethanolamine phosphate (R02052, EC 3.1.4.62). Catalysed by sphingomyelin synthase / ceramide phosphoethanolamine synthase / phosphatidylethanolamine phospholipase C: SGMS2 (135988150), SGMS1 (135990996); ceramide phosphoethanolamine synthase / phosphatidylethanolamine phospholipase C: SAMD8 (135991036).
  Ethanolamine phosphate => Acetaldehyde. Ethanolamine phosphate + H2O <=> Acetaldehyde + Ammonia + Orthophosphate (R00748, EC 4.2.3.2). Catalysed by ethanolamine-phosphate phospho-lyase: ETNPPL (135987957).
  Ethanolamine phosphate => Ethanolamine. Ethanolamine phosphate + H2O <=> Ethanolamine + Orthophosphate (R06870, EC 3.1.3.75). Catalysed by phosphoethanolamine/phosphocholine phosphatase: PHOSPHO1.
  Phosphatidylethanolamine => 1-Acyl-sn-glycero-3-phosphoethanolamine. Phosphatidylethanolamine + H2O <=> 1-Acyl-sn-glycero-3-phosphoethanolamine + Fatty acid (R02053, EC 3.1.1.4). Catalysed by secretory phospholipase A2: PLA2G12A, PLA2G12B, 135992809, PLA2G10, PLA2G3, PLA2G1B, 135997450, 135997451, 135997452; phospholipase B1, membrane-associated: PLB1; cytosolic phospholipase A2: PLA2G4F, 135989934, 135989935, 135989938; calcium-independent phospholipase A2: PLA2G6.
  1-Acyl-sn-glycero-3-phosphoethanolamine => sn-Glycero-3-phosphoethanolamine. 1-Acyl-sn-glycero-3-phosphoethanolamine + H2O <=> Fatty acid + sn-Glycero-3-phosphoethanolamine (R03416, EC 3.1.1.5). Catalysed by phospholipase B1, membrane-associated: PLB1; lysophospholipid hydrolase: PNPLA7, PNPLA6.
  sn-Glycero-3-phosphoethanolamine => Ethanolamine + sn-Glycerol 3-phosphate. sn-Glycero-3-phosphoethanolamine + H2O <=> Ethanolamine + sn-Glycerol 3-phosphate (R01470, EC 3.1.4.2). Catalysed by glycerophosphocholine phosphodiesterase GPCPD1: GPCPD1; glycerophosphocholine phosphodiesterase: GDPD5.
  1-Acyl-sn-glycero-3-phosphoethanolamine => Phosphatidylethanolamine. Phosphatidylethanolamine + CoA <=> 1-Acyl-sn-glycero-3-phosphoethanolamine + Acyl-CoA (R04480, EC 2.3.1.23). Catalysed by lysophospholipid acyltransferase 5: LPCAT3; lysophospholipid acyltransferase 1/2: MBOAT1, MBOAT2.
  2-Acyl-sn-glycero-3-phosphoethanolamine => sn-Glycero-3-phosphoethanolamine. 2-Acyl-sn-glycero-3-phosphoethanolamine + H2O <=> Fatty acid + sn-Glycero-3-phosphoethanolamine (R03417, EC 3.1.1.5). Catalysed by lysophospholipase II: LYPLA2; phospholipase B1, membrane-associated: PLB1; lysophospholipid hydrolase: PNPLA7, PNPLA6.
  Phosphatidylethanolamine => Phosphatidylserine. Phosphatidylethanolamine + L-Serine <=> Phosphatidylserine + Ethanolamine (R07376, EC 2.7.8.29). Catalysed by phosphatidylserine synthase 2: PTDSS2 (135989129).
  CDP-diacylglycerol => Phosphatidylglycerophosphate. CDP-diacylglycerol + sn-Glycerol 3-phosphate <=> CMP + Phosphatidylglycerophosphate (R01801, EC 2.7.8.5). Catalysed by CDP-diacylglycerol---glycerol-3-phosphate 3-phosphatidyltransferase: PGS1 (135995906).
  CDP-diacylglycerol + Phosphatidylglycerol => Cardiolipin. Phosphatidylglycerol + CDP-diacylglycerol <=> Cardiolipin + CMP (R02030, EC 2.7.8.41). Catalysed by cardiolipin synthase (CMP-forming): CRLS1 (135987741).
  Monolysocardiolipin => Cardiolipin. Acyl-CoA + Monolysocardiolipin <=> CoA + Cardiolipin (R09037, EC 2.3.1.-). Catalysed by monolysocardiolipin acyltransferase: TAFAZZIN (135999770); lysocardiolipin and lysophospholipid acyltransferase: LCLAT1.
  CDP-diacylglycerol => 1-Phosphatidyl-D-myo-inositol. CDP-diacylglycerol + myo-Inositol <=> CMP + 1-Phosphatidyl-D-myo-inositol (R01802, EC 2.7.8.11). Catalysed by CDP-diacylglycerol--inositol 3-phosphatidyltransferase: CDIPT (136001201).
  1-Acylglycerophosphoinositol => 1-Phosphatidyl-D-myo-inositol. Acyl-CoA + 1-Acylglycerophosphoinositol <=> CoA + 1-Phosphatidyl-D-myo-inositol (R09034, EC 2.3.1.-). Catalysed by lysocardiolipin and lysophospholipid acyltransferase: LCLAT1; lysophospholipid acyltransferase 7: MBOAT7 (136002781); lysophosphatidic acid acyltransferase / lysophosphatidylinositol acyltransferase: AGPAT4, AGPAT3.
  1-Acyl-sn-glycero-3-phosphoserine => Phosphatidylserine. Acyl-CoA + 1-Acyl-sn-glycero-3-phosphoserine <=> CoA + Phosphatidylserine (R09035, EC 2.3.1.-). Catalysed by lysophospholipid acyltransferase 5: LPCAT3; lysophospholipid acyltransferase 1/2: MBOAT1, MBOAT2.
  1-Acyl-sn-glycero-3-phosphoglycerol => Phosphatidylglycerol. Acyl-CoA + 1-Acyl-sn-glycero-3-phosphoglycerol <=> CoA + Phosphatidylglycerol (R09036, EC 2.3.1.-). Catalysed by lysophosphatidylcholine acyltransferase / lyso-PAF acetyltransferase: LPCAT1, LPCAT2; lysocardiolipin and lysophospholipid acyltransferase: LCLAT1; lysophosphatidylglycerol acyltransferase 1: LPGAT1 (135987298).

Name of this pathway: Glycerophospholipid metabolism - Caloenas nicobarica (Nicobar pigeon)
KEGG pathway cnic00564
Class: Metabolism > Lipid metabolism

## Modules complete in this genome
  Phosphatidylcholine (PC) biosynthesis, choline => PC (M00090)
  Phosphatidylcholine (PC) biosynthesis, PE => PC (M00091)
  Phosphatidylethanolamine (PE) biosynthesis, ethanolamine => PE (M00092)
